A KEGG organism pathway
Organism: Acidaminococcus timonensis (Prokaryotes > Bacteria > other Bacillota > Acidaminococcus)
Projected from a reference pathway through KEGG orthologs, so not all of it need apply to this organism.
Only part of this genome's gene assignments is listed here.

[Reactions]
* L-Aspartate => 4-Phospho-L-aspartate. ATP + L-Aspartate <=> ADP + 4-Phospho-L-aspartate (R00480, EC 2.7.2.4). Catalysed by aspartate kinase: dapG (ACFWTX_00595).
* (2S,4S)-4-Hydroxy-2,3,4,5-tetrahydrodipicolinate => 2,3,4,5-Tetrahydrodipicolinate. 2,3,4,5-Tetrahydrodipicolinate + NAD+ + H2O <=> (2S,4S)-4-Hydroxy-2,3,4,5-tetrahydrodipicolinate + NADH + H+ (R04198, EC 1.17.1.8). Catalysed by 4-hydroxy-tetrahydrodipicolinate reductase: dapB (ACFWTX_00605).
* (2S,4S)-4-Hydroxy-2,3,4,5-tetrahydrodipicolinate => 2,3,4,5-Tetrahydrodipicolinate. 2,3,4,5-Tetrahydrodipicolinate + NADP+ + H2O <=> (2S,4S)-4-Hydroxy-2,3,4,5-tetrahydrodipicolinate + NADPH + H+ (R04199, EC 1.17.1.8). Catalysed by 4-hydroxy-tetrahydrodipicolinate reductase: dapB.

[Other genes on the map]
* asd (ACFWTX_00600): aspartate-semialdehyde dehydrogenase [K00133; EC 1.2.1.11]

This pathway is Monobactam biosynthesis - Acidaminococcus timonensis.
KEGG pathway atio00261
Class: Metabolism > Biosynthesis of other secondary metabolites
